A KEGG organism pathway
Organism: Proteiniphilum saccharofermentans (Prokaryotes > Bacteria > Bacteroidota > Proteiniphilum)
The steps and any description are KEGG's general ones. This genome's genes are matched to them by orthology.

[Reactions]
* L-Aspartate => 4-Phospho-L-aspartate. ATP + L-Aspartate <=> ADP + 4-Phospho-L-aspartate (R00480, EC 2.7.2.4). Catalysed by aspartate kinase: PSM36_3285; bifunctional aspartokinase / homoserine dehydrogenase 1: thrA (PSM36_0078).
* Pyruvate + L-Aspartate 4-semialdehyde => (2S,4S)-4-Hydroxy-2,3,4,5-tetrahydrodipicolinate. L-Aspartate 4-semialdehyde + Pyruvate <=> (2S,4S)-4-Hydroxy-2,3,4,5-tetrahydrodipicolinate + H2O (R10147, EC 4.3.3.7). Catalysed by 4-hydroxy-tetrahydrodipicolinate synthase: dapA (PSM36_3016).
* (2S,4S)-4-Hydroxy-2,3,4,5-tetrahydrodipicolinate => 2,3,4,5-Tetrahydrodipicolinate. 2,3,4,5-Tetrahydrodipicolinate + NAD+ + H2O <=> (2S,4S)-4-Hydroxy-2,3,4,5-tetrahydrodipicolinate + NADH + H+ (R04198, EC 1.17.1.8). Catalysed by 4-hydroxy-tetrahydrodipicolinate reductase: dapB (PSM36_2538).
* (2S,4S)-4-Hydroxy-2,3,4,5-tetrahydrodipicolinate => 2,3,4,5-Tetrahydrodipicolinate. 2,3,4,5-Tetrahydrodipicolinate + NADP+ + H2O <=> (2S,4S)-4-Hydroxy-2,3,4,5-tetrahydrodipicolinate + NADPH + H+ (R04199, EC 1.17.1.8). Catalysed by 4-hydroxy-tetrahydrodipicolinate reductase: dapB.

[Other genes on the map]
* asd (PSM36_0289): Aspartate-semialdehyde dehydrogenase [K00133; EC 1.2.1.11]

This pathway is Monobactam biosynthesis - Proteiniphilum saccharofermentans.
KEGG pathway psac00261
Class: Metabolism > Biosynthesis of other secondary metabolites
